L-histidine biosynthesis in Luteococcus japonicus LSP_Lj1

Class: Amino-acid biosynthesis. Proteins placed by automatic annotation (unreviewed entries).

Sub-pathway: L-histidine from 5-phospho-alpha-D-ribose 1-diphosphate
Step 1 of 9: ATP phosphoribosyltransferase (EC 2.4.2.17). Genes: hisG (FM114_07090, A0A1R4JED8)
  1-(5-phospho-beta-D-ribosyl)-ATP + diphosphate = 5-phospho-alpha-D-ribose 1-diphosphate + ATP [RHEA:18473]
Step 2 of 9: phosphoribosyl-ATP diphosphatase (EC 3.6.1.31). Genes: hisE (FM114_07085, A0A1R4JEE1)
  1-(5-phospho-beta-D-ribosyl)-ATP + H2O = 1-(5-phospho-beta-D-ribosyl)-5'-AMP + diphosphate + H(+) [RHEA:22828]
Step 3 of 9: phosphoribosyl-AMP cyclohydrolase (EC 3.5.4.19); phosphoribosyl-ATP diphosphatase (EC 3.6.1.31). Genes: hisI (FM114_08200, A0A1R4JL07)
  1-(5-phospho-beta-D-ribosyl)-5'-AMP + H2O = 1-(5-phospho-beta-D-ribosyl)-5-[(5-phospho-beta-D-ribosylamino)methylideneamino]imidazole-4-carboxamide [RHEA:20049]
  1-(5-phospho-beta-D-ribosyl)-ATP + H2O = 1-(5-phospho-beta-D-ribosyl)-5'-AMP + diphosphate + H(+) [RHEA:22828]
Step 4 of 9: 1-(5-phosphoribosyl)-5-[(5-phosphoribosylamino)methylideneamino]imidazole-4-carboxamide isomerase (EC 5.3.1.16). Genes: hisA (FM114_08070, A0A1R4JK32)
  1-(5-phospho-beta-D-ribosyl)-5-[(5-phospho-beta-D-ribosylamino)methylideneamino]imidazole-4-carboxamide = 5-[(5-phospho-1-deoxy-D-ribulos-1-ylimino)methylamino]-1-(5-phospho-beta-D-ribosyl)imidazole-4-carboxamide [RHEA:15469]
Step 5 of 9: imidazole glycerol-phosphate synthase (EC 4.3.2.10). Genes: hisF (FM114_09065, A0A1R4JRI1)
  5-[(5-phospho-1-deoxy-D-ribulos-1-ylimino)methylamino]-1-(5-phospho-beta-D-ribosyl)imidazole-4-carboxamide + L-glutamine = D-erythro-1-(imidazol-4-yl)glycerol 3-phosphate + 5-amino-1-(5-phospho-beta-D-ribosyl)imidazole-4-carboxamide + L-glutamate + H(+) [RHEA:24793]
Step 5 of 9: imidazole glycerol-phosphate synthase (EC 4.3.2.10); glutaminase (EC 3.5.1.2). Genes: hisH (FM114_08075, A0A1R4JK37)
  5-[(5-phospho-1-deoxy-D-ribulos-1-ylimino)methylamino]-1-(5-phospho-beta-D-ribosyl)imidazole-4-carboxamide + L-glutamine = D-erythro-1-(imidazol-4-yl)glycerol 3-phosphate + 5-amino-1-(5-phospho-beta-D-ribosyl)imidazole-4-carboxamide + L-glutamate + H(+) [RHEA:24793]
  L-glutamine + H2O = L-glutamate + NH4(+) [RHEA:15889]
Step 6 of 9: imidazoleglycerol-phosphate dehydratase (EC 4.2.1.19). Genes: hisB (FM114_08080, A0A1R4JK44)
  D-erythro-1-(imidazol-4-yl)glycerol 3-phosphate = 3-(imidazol-4-yl)-2-oxopropyl phosphate + H2O [RHEA:11040]
Step 7 of 9: histidinol-phosphate transaminase (EC 2.6.1.9). Genes: hisC (FM114_08085, A0A1R4JK63)
  L-histidinol phosphate + 2-oxoglutarate = 3-(imidazol-4-yl)-2-oxopropyl phosphate + L-glutamate [RHEA:23744]
Step 9 of 9: histidinol dehydrogenase (EC 1.1.1.23). Genes: hisD (FM114_08090, A0A1R4JK75)
  L-histidinol + 2 NAD(+) + H2O = L-histidine + 2 NADH + 3 H(+) [RHEA:20641]
